Organism: Sedimentitalea arenosa. Proteins placed by automatic annotation (unreviewed entries).

Sub-pathway: CoA from (R)-pantothenate
Step 1 of 5: pantothenate kinase (EC 2.7.1.33). Genes: coaX (JF290_17255, A0A8J7IK62)
  (R)-pantothenate + ATP = (R)-4'-phosphopantothenate + ADP + H(+) [RHEA:16373]
Step 3 of 5: phosphopantothenoylcysteine decarboxylase (EC 4.1.1.36); phosphopantothenate--cysteine ligase (CTP) (EC 6.3.2.5). Genes: coaBC (JF290_06640, A0A8J7LRS9)
  N-[(R)-4-phosphopantothenoyl]-L-cysteine + H(+) = (R)-4'-phosphopantetheine + CO2 [RHEA:16793]
  (R)-4'-phosphopantothenate + L-cysteine + CTP = N-[(R)-4-phosphopantothenoyl]-L-cysteine + CMP + diphosphate + H(+) [RHEA:19397]
Step 4 of 5: pantetheine-phosphate adenylyltransferase (EC 2.7.7.3). Genes: coaD (JF290_01875, A0A8J7IHD0)
  (R)-4'-phosphopantetheine + ATP + H(+) = 3'-dephospho-CoA + diphosphate [RHEA:19801]
Step 5 of 5: dephospho-CoA kinase (EC 2.7.1.24). Genes: coaE (JF290_10635, A0A8J7LRL9)
  3'-dephospho-CoA + ATP = ADP + CoA + H(+) [RHEA:18245]

Pathway: coenzyme A biosynthesis (cofactor biosynthesis) in Sedimentitalea arenosa.
